Protoheme biosynthesis in Anabas testudineus

Class: Porphyrin-containing compound metabolism. Proteins placed by automatic annotation (unreviewed entries).

Sub-pathway: protoheme from protoporphyrin-IX
Step 1 of 1: protoporphyrin ferrochelatase (EC 4.98.1.1). Genes: FECH (A0A3Q1HMQ0)
  heme b + 2 H(+) = protoporphyrin IX + Fe(2+) [RHEA:22584]
